Organism: Brachypodium distachyon
Source: MapMan bin assignment (PLAZA 5.0)

Genes assigned to this bin (1):
- LOC100845686 (beta-galactosidase 3)

MapMan bin: Cell wall organisation > hemicellulose > xyloglucan > modification and degradation > 1,2-beta-galactosidase
Identifier: 21.2.1.2.4
Parent bin: Cell wall organisation > hemicellulose > xyloglucan > modification and degradation
